A KEGG organism pathway
Organism: Corynebacterium amycolatum (Prokaryotes > Bacteria > Actinomycetota > Corynebacterium)
Derived from the reference map by orthology, which does not show that the pathway is active here.

## Reaction sequence 1
1. L-Serine <=> O-Acetyl-L-serine. L-Serine + Acetyl-CoA <=> O-Acetyl-L-serine + CoA (R00586, EC 2.3.1.30). Catalysed by serine O-acetyltransferase: cysE (I6I65_05620).
2. O-Acetyl-L-serine + Hydrogen sulfide => L-Cysteine. O-Acetyl-L-serine + Hydrogen sulfide <=> L-Cysteine + Acetate (R00897, EC 2.5.1.47). Catalysed by cysteine synthase: cysK (I6I65_05615).

## Reaction sequence 2 (genes listed for only part of it)
1. L-Aspartate => 4-Phospho-L-aspartate. ATP + L-Aspartate <=> ADP + 4-Phospho-L-aspartate (R00480, EC 2.7.2.4). Catalysed by aspartate kinase: I6I65_08365.
2. 4-Phospho-L-aspartate => L-Aspartate 4-semialdehyde. L-Aspartate 4-semialdehyde + Orthophosphate + NADP+ <=> 4-Phospho-L-aspartate + NADPH + H+ (R02291, EC 1.2.1.11). Catalysed by aspartate-semialdehyde dehydrogenase: I6I65_08370.
3. L-Aspartate 4-semialdehyde <=> L-Homoserine. L-Homoserine + NAD+ <=> L-Aspartate 4-semialdehyde + NADH + H+ (R01773, EC 1.1.1.3). Catalysed by homoserine dehydrogenase: I6I65_00710. Alternatively: L-Homoserine + NADP+ <=> L-Aspartate 4-semialdehyde + NADPH + H+ (R01775, EC 1.1.1.3). Catalysed by homoserine dehydrogenase: I6I65_00710.
4. L-Homoserine <=> O-Succinyl-L-homoserine. Succinyl-CoA + L-Homoserine <=> CoA + O-Succinyl-L-homoserine (R01777, EC 2.3.1.46). Catalysed by homoserine O-acetyltransferase/O-succinyltransferase: I6I65_09745.
5. O-Succinyl-L-homoserine => L-Cystathionine. Reaction R03260. No gene is listed for this step.
6. From the product of step 3: L-Homoserine => O-Phospho-L-homoserine. ATP + L-Homoserine <=> ADP + O-Phospho-L-homoserine (R01771, EC 2.7.1.39). Catalysed by homoserine kinase: I6I65_00715.
7. O-Phospho-L-homoserine => L-Cystathionine. Reaction R13363. No gene is listed for this step.
8. L-Cystathionine => L-Homocysteine. L-Cystathionine + H2O <=> L-Homocysteine + Ammonia + Pyruvate (R01286, EC 4.4.1.13). Catalysed by cysteine-S-conjugate beta-lyase: I6I65_04540.
9. L-Homocysteine => L-Methionine. 5-Methyltetrahydrofolate + L-Homocysteine <=> Tetrahydrofolate + L-Methionine (R00946, EC 2.1.1.13). Catalysed by 5-methyltetrahydrofolate--homocysteine methyltransferase: metH (I6I65_02660). Alternatively: 5-Methyltetrahydropteroyltri-L-glutamate + L-Homocysteine <=> Tetrahydropteroyltri-L-glutamate + L-Methionine (R04405, EC 2.1.1.14). Catalysed by 5-methyltetrahydropteroyltriglutamate--homocysteine methyltransferase: metE (I6I65_06305).

## Reaction sequence 3 (genes listed for only part of it)
1. L-Methionine => S-Adenosyl-L-methionine. Orthophosphate + Diphosphate + S-Adenosyl-L-methionine <=> ATP + L-Methionine + H2O (R00177, EC 2.5.1.6). Catalysed by S-adenosylmethionine synthetase: I6I65_02290.
2. S-Adenosyl-L-methionine => S-Adenosyl-L-homocysteine. Reaction R04858. No gene is listed for this step.
3. S-Adenosyl-L-homocysteine => L-Homocysteine. S-Adenosyl-L-homocysteine + H2O <=> Adenosine + L-Homocysteine (R00192, EC 3.13.2.1). Catalysed by adenosylhomocysteinase: I6I65_10085.
4. L-Serine + L-Homocysteine => L-Cystathionine. Reaction R01290. No gene is listed for this step.

## Further reactions
  S-Adenosylmethioninamine => 5'-Methylthioadenosine. S-Adenosylmethioninamine + Putrescine <=> 5'-Methylthioadenosine + Spermidine (R01920, EC 2.5.1.16). Catalysed by spermidine synthase: I6I65_06185.
  5'-Methylthioadenosine => S-Methyl-5-thio-D-ribose 1-phosphate. 5'-Methylthioadenosine + Orthophosphate <=> Adenine + S-Methyl-5-thio-D-ribose 1-phosphate (R01402, EC 2.4.2.28). Catalysed by purine-nucleoside/S-methyl-5'-thioadenosine phosphorylase / adenosine deaminase: pgeF (I6I65_03780).
  Methanethiol => L-Methionine. O-Acetyl-L-homoserine + Methanethiol <=> L-Methionine + Acetate (R00651, EC 2.5.1.49). Catalysed by O-acetylhomoserine (thiol)-lyase: I6I65_03415, I6I65_09750.
  L-Homoserine => O-Acetyl-L-homoserine. Acetyl-CoA + L-Homoserine <=> CoA + O-Acetyl-L-homoserine (R01776, EC 2.3.1.31). Catalysed by homoserine O-acetyltransferase/O-succinyltransferase: I6I65_09745.
  O-Acetyl-L-homoserine => L-Homocysteine. O-Acetyl-L-homoserine + Hydrogen sulfide <=> L-Homocysteine + Acetate (R01287, EC 2.5.1.49). Catalysed by O-acetylhomoserine (thiol)-lyase: I6I65_03415, I6I65_09750.
  O-Acetyl-L-homoserine => L-Homocysteine. O-Acetyl-L-homoserine + Thiosulfate + Thioredoxin + H+ <=> L-Homocysteine + Sulfite + Thioredoxin disulfide + Acetate (R02026). Catalysed by O-acetylhomoserine (thiol)-lyase: I6I65_03415, I6I65_09750.
  2-Oxobutanoate <=> (S)-2-Aminobutanoate. (S)-2-Aminobutanoate + 2-Oxoglutarate <=> 2-Oxobutanoate + L-Glutamate (R10991, EC 2.6.1.42). Catalysed by branched-chain amino acid aminotransferase: I6I65_04020.
  L-Cysteine <=> Pyruvate. L-Cysteine + H2O <=> Hydrogen sulfide + Pyruvate + Ammonia (R00782, EC 4.4.1.13). Catalysed by cysteine-S-conjugate beta-lyase: I6I65_04540.
  Mercaptopyruvate => 3-Mercaptolactate. 3-Mercaptolactate + NAD+ <=> Mercaptopyruvate + NADH + H+ (R03104, EC 1.1.1.27). Catalysed by L-lactate dehydrogenase: I6I65_01135, I6I65_07200.
  Mercaptopyruvate => Pyruvate. Mercaptopyruvate + Thioredoxin <=> Hydrogen sulfide + Pyruvate + Thioredoxin disulfide (R03105, EC 2.8.1.2). Catalysed by thiosulfate/3-mercaptopyruvate sulfurtransferase: I6I65_05345, I6I65_06575.
  L-Cystine => Thiocysteine. L-Cystine + H2O <=> Pyruvate + Ammonia + Thiocysteine (R02408, EC 4.4.1.13). Catalysed by cysteine-S-conjugate beta-lyase: I6I65_04540.
  O-Phospho-L-serine <=> 3-Phosphonooxypyruvate. O-Phospho-L-serine + 2-Oxoglutarate <=> 3-Phosphonooxypyruvate + L-Glutamate (R04173, EC 2.6.1.52). Catalysed by phosphoserine aminotransferase: serC (I6I65_05470).
  3-Phosphonooxypyruvate <=> 3-Phospho-D-glycerate. 3-Phospho-D-glycerate + NAD+ <=> 3-Phosphonooxypyruvate + NADH + H+ (R01513, EC 1.1.1.95). Catalysed by D-3-phosphoglycerate dehydrogenase / 2-oxoglutarate reductase: I6I65_01025.
  O-Phospho-L-serine => L-Cysteine. O-Phospho-L-serine + Hydrogen sulfide <=> L-Cysteine + Orthophosphate (R07274, EC 2.5.1.47). Catalysed by cysteine synthase: cysK.
  (2R)-3-Sulfolactate <=> 3-Sulfopyruvate. (2R)-3-Sulfolactate + NAD+ <=> 3-Sulfopyruvate + NADH + H+ (R07136, EC 1.1.1.37). Catalysed by malate dehydrogenase: I6I65_10870.

## Compounds on the reference map, across all species
S-Adenosyl-L-methionine; S-Adenosyl-L-homocysteine; Pyruvate; L-Alanine; L-Aspartate; Glutathione; Sulfate; L-Serine; L-Methionine; Sulfite; L-Cysteine; 2-Oxobutanoate; L-Homocysteine; 5'-Methylthioadenosine; 3-Phospho-D-glycerate; L-Homoserine; Hydrogen sulfide; Methanethiol; L-Aspartate 4-semialdehyde; L-Cystine; L-Cysteate; 3-Sulfino-L-alanine; D-Cysteine; Mercaptopyruvate; O-Acetyl-L-serine; O-Phospho-L-serine; O-Acetyl-L-homoserine; O-Phospho-L-homoserine; O-Succinyl-L-homoserine; S-Adenosylmethioninamine; 4-Methylthio-2-oxobutanoic acid; 1-Aminocyclopropane-1-carboxylate; L-Homocystine; Thiocysteine; Dehydroalanine; L-Cystathionine; (S)-2-Aminobutanoate; L-Methionine S-oxide; 4-Phospho-L-aspartate; 5-Methylthio-D-ribose; N-Formylmethionine; 3-Phosphonooxypyruvate; S-Inosyl-L-homocysteine; S-Ribosyl-L-homocysteine; S-Methyl-5-thio-D-ribose 1-phosphate; S-Methyl-5-thio-D-ribulose 1-phosphate; Nicotianamine; Aminoacyl-L-methionine; S-Glutathionyl-L-cysteine; 3-Sulfinylpyruvate; 3-Sulfopyruvate; 3-Mercaptolactate; S-Sulfo-L-cysteine; Ethylene; 3-(Methylthio)propanoate; Sulfur dioxide; 1-Deoxy-D-xylulose 5-phosphate; HSO3-; (S)-3-Sulfolactate; (2R)-3-Sulfolactate; 1,2-Dihydroxy-5-(methylthio)pent-1-en-3-one; 2,3-Diketo-5-methylthiopentyl-1-phosphate; 2-Hydroxy-3-keto-5-methylthiopentenyl-1-phosphate; N-Acyl-L-homoserine lactone; 5'-S-Methyl-5'-thioinosine; gamma-L-Glutamyl-L-2-aminobutyrate; Ophthalmate; S-Methyl-1-thio-D-xylulose 5-phosphate

The pathway described above: Cysteine and methionine metabolism - Corynebacterium amycolatum
KEGG pathway camc00270
Class: Metabolism > Amino acid metabolism

Cysteine and methionine are sulfur-containing amino acids. Cysteine is synthesized from serine through different pathways in different organism groups. In bacteria and plants, cysteine is converted from serine (via acetylserine) by transfer of hydrogen sulfide. In animals, methionine-derived homocysteine is used as sulfur source and its condensation product with serine (cystathionine) is converted to cysteine. Cysteine is metabolized to pyruvate in multiple routes. Methionine is an essential amino acid, which animals cannot synthesize. In bacteria and plants, methionine is synthesized from aspartate. S-Adenosylmethionine (SAM), synthesized from methionine and ATP, is a methyl group donor in many important transfer reactions including DNA methylation for regulation of gene expression. SAM may also be used to regenerate methionine in the methionine salvage pathway.

## Modules complete in this genome
  Cysteine biosynthesis, serine => cysteine (M00021)

## Related pathways
  Glycolysis / Gluconeogenesis; Alanine, aspartate and glutamate metabolism; Glycine, serine and threonine metabolism; Valine, leucine and isoleucine biosynthesis; Taurine and hypotaurine metabolism; Glutathione metabolism; Pyruvate metabolism; Propanoate metabolism; Pantothenate and CoA biosynthesis; Terpenoid backbone biosynthesis; Sulfur metabolism
